# Exopolysaccharide biosynthesis - Streptomyces fungicidicus
KEGG pathway sfug00543
Organism: Streptomyces fungicidicus (Prokaryotes > Bacteria > Actinomycetota > Streptomyces)
Genes are placed on KEGG's reference pathway by orthology. The organism may not use every step.
Class: Metabolism > Glycan biosynthesis and metabolism

Extracellular polysaccharides or exopolysaccharides (EPS) are diverse macromolecules synthesized by microorganisms and secreted into the surrounding environment. Major parts of biofilms for bacterial communities are formed by exopolysaccharides, such as colonic acid, alginate, Psl polysaccharide, poly-N-acetyl-glucosamine and vibrio polysaccharide. Other examples of EPSs include amylovoran and stewartan in plant-pathogenic bacteria, as well as industrially used xanthan.

Genes
- CNQ36_18510: UDP-GlcNAc:undecaprenyl-phosphate/decaprenyl-phosphate GlcNAc-1-phosphate transferase [K02851; EC 2.7.8.33, 2.7.8.35]
- CNQ36_24435: UDP-GlcNAc:undecaprenyl-phosphate/decaprenyl-phosphate GlcNAc-1-phosphate transferase [K02851; EC 2.7.8.33, 2.7.8.35]
